Oxidative phosphorylation in Hartmannibacter diazotrophicus

Class: Energy metabolism. Proteins placed by automatic annotation (unreviewed entries).

Member: cytochrome-c oxidase (EC 7.1.1.9). Genes: ctaD (HDIA_1115, A0A2C9D314), fixN (HDIA_4771, A0A2C9DDA0)
  4 Fe(II)-[cytochrome c] + O2 + 8 H(+)(in) = 4 Fe(III)-[cytochrome c] + 2 H2O + 4 H(+)(out) [RHEA:11436]
Other members. Genes: fixP (HDIA_4768, A0A2C9DDR8)
